Poly(ribitol phosphate) teichoic acid biosynthesis in Staphylococcus shinii

Class: Cell wall biogenesis. Proteins placed by automatic annotation (unreviewed entries).

Member: D-ribitol-5-phosphate cytidylyltransferase (EC 2.7.7.40). Genes: tarI (BU112_01915, A0A418IID6)
  D-ribitol 5-phosphate + CTP + H(+) = CDP-L-ribitol + diphosphate [RHEA:12456]
Member: N-acetylglucosaminyldiphosphoundecaprenol N-acetyl-beta-D-mannosaminyltransferase (EC 2.4.1.187). Genes: BU112_06010 (A0A418IG72)
  UDP-N-acetyl-alpha-D-mannosamine + N-acetyl-alpha-D-glucosaminyl-di-trans,octa-cis-undecaprenyl diphosphate = N-acetyl-beta-D-mannosaminyl-(1->4)-N-acetyl-alpha-D-glucosaminyl di-trans,octa-cis-undecaprenyl diphosphate + UDP + H(+) [RHEA:16053]
Member: ribitol-5-phosphate 2-dehydrogenase (NADP(+)) (EC 1.1.1.405). Genes: tarJ (BU112_01920, A0A418IIH2)
  D-ribitol 5-phosphate + NADP(+) = D-ribulose 5-phosphate + NADPH + H(+) [RHEA:19921]
